A KEGG organism pathway
Organism: Gracilinanus agilis (agile gracile opossum) (Eukaryotes > Animals > Mammals > Didelphimorphia)
Derived from the reference map by orthology, which does not show that the pathway is active here.

Reaction sequence 1
1. L-Tyrosine => 3-(4-Hydroxyphenyl)pyruvate. L-Tyrosine + 2-Oxoglutarate <=> 3-(4-Hydroxyphenyl)pyruvate + L-Glutamate (R00734, EC 2.6.1.1, 2.6.1.5). Catalysed by tyrosine aminotransferase: TAT (123236734); aspartate aminotransferase, cytoplasmic: GOT1L1 (123234866), GOT1 (123238253); aspartate aminotransferase, mitochondrial: GOT2 (123236714). Alternatively: L-Tyrosine + H2O + Oxygen <=> 3-(4-Hydroxyphenyl)pyruvate + Ammonia + Hydrogen peroxide (R00729, EC 1.4.3.2). Catalysed by L-amino-acid oxidase: 123238857, 123247310.
2. 3-(4-Hydroxyphenyl)pyruvate => Homogentisate. 3-(4-Hydroxyphenyl)pyruvate + Oxygen <=> Homogentisate + CO2 (R02521, EC 1.13.11.27). Catalysed by 4-hydroxyphenylpyruvate dioxygenase: HPD (123244785).
3. Homogentisate => 4-Maleylacetoacetate. Homogentisate + Oxygen <=> 4-Maleylacetoacetate (R02519, EC 1.13.11.5). Catalysed by homogentisate 1,2-dioxygenase: HGD (123242370).
4. 4-Maleylacetoacetate <=> 4-Fumarylacetoacetate (R03181, EC 5.2.1.2). Catalysed by maleylacetoacetate isomerase: GSTZ1 (123237812).
5. 4-Fumarylacetoacetate => Acetoacetate + Fumarate. Acetoacetate + Fumarate <=> 4-Fumarylacetoacetate + H2O (R01364, EC 3.7.1.2). Catalysed by fumarylacetoacetase: FAH (123238109).

Reaction sequence 2
1. L-Tyrosine => 3,4-Dihydroxy-L-phenylalanine. L-Tyrosine + Oxygen <=> 3,4-Dihydroxy-L-phenylalanine + H2O (R00731, EC 1.14.18.1). Catalysed by tyrosinase: TYR (123238815). Alternatively: Tetrahydrobiopterin + L-Tyrosine + Oxygen <=> 3,4-Dihydroxy-L-phenylalanine + Dihydrobiopterin + H2O (R01815, EC 1.14.16.2). Catalysed by tyrosine 3-monooxygenase: 123248657.
2. 3,4-Dihydroxy-L-phenylalanine => Dopamine. 3,4-Dihydroxy-L-phenylalanine <=> Dopamine + CO2 (R02080, EC 4.1.1.28). Catalysed by aromatic-L-amino-acid/L-tryptophan decarboxylase: DDC (123243287).
3. Dopamine => L-Noradrenaline. Dopamine + 2 Ascorbate + Oxygen <=> L-Noradrenaline + 2 Monodehydroascorbate + H2O (R02535, EC 1.14.17.1). Catalysed by dopamine beta-monooxygenase: DBH (123235192).
4. L-Noradrenaline => L-Adrenaline. S-Adenosyl-L-methionine + L-Noradrenaline <=> S-Adenosyl-L-homocysteine + L-Adrenaline (R02533, EC 2.1.1.28). Catalysed by phenylethanolamine N-methyltransferase: PNMT (123245478).

Reaction sequence 3
1. L-Tyrosine => 3-Iodo-L-tyrosine. Hydroiodic acid + 3-Iodo-L-tyrosine <=> Iodine + L-Tyrosine (R03539, EC 1.11.1.8). Catalysed by thyroid peroxidase: TPO (123233464).
2. 3-Iodo-L-tyrosine => 3,5-Diiodo-L-tyrosine. Hydroiodic acid + 3,5-Diiodo-L-tyrosine <=> 3-Iodo-L-tyrosine + Iodine (R03973, EC 1.11.1.8). Catalysed by thyroid peroxidase: TPO.
3. 3,5-Diiodo-L-tyrosine => Triiodothyronine. 3-Iodo-L-tyrosine + 3,5-Diiodo-L-tyrosine + Hydrogen peroxide <=> Triiodothyronine + Dehydroalanine + 2 H2O (R03953, EC 1.11.1.8). Catalysed by thyroid peroxidase: TPO.
4. From the product of step 2: 3,5-Diiodo-L-tyrosine => Thyroxine. 2 3,5-Diiodo-L-tyrosine + Hydrogen peroxide <=> Thyroxine + Dehydroalanine + 2 H2O (R03208, EC 1.11.1.8). Catalysed by thyroid peroxidase: TPO.

Further reactions
  3,4-Dihydroxyphenylacetaldehyde => 3,4-Dihydroxyphenylacetate. 3,4-Dihydroxyphenylacetaldehyde + NAD+ + H2O <=> 3,4-Dihydroxyphenylacetate + NADH + H+ (R03300, EC 1.2.1.5). Catalysed by aldehyde dehydrogenase (NAD(P)+): 123246819, ALDH3B1 (123251184), 123252816.
  3,4-Dihydroxyphenylacetate => Homovanillate. S-Adenosyl-L-methionine + 3,4-Dihydroxyphenylacetate <=> S-Adenosyl-L-homocysteine + Homovanillate (R03304, EC 2.1.1.6). Catalysed by catechol O-methyltransferase: TOMT (123240487).
  3,4-Dihydroxyphenylacetaldehyde => 3,4-Dihydroxyphenylacetate. 3,4-Dihydroxyphenylacetaldehyde + NADP+ + H2O <=> 3,4-Dihydroxyphenylacetate + NADPH + H+ (R03302, EC 1.2.1.5). Catalysed by aldehyde dehydrogenase (NAD(P)+): 123246819, ALDH3B1, 123252816.
  L-Dopachrome <=> 5,6-Dihydroxyindole-2-carboxylate (R03673, EC 5.3.3.12). Catalysed by dopachrome tautomerase: DCT (123239909).
  5,6-Dihydroxyindole-2-carboxylate => 5,6-Indolequinone-2-carboxylic acid. 2 5,6-Dihydroxyindole-2-carboxylate + Oxygen <=> 2 5,6-Indolequinone-2-carboxylic acid + 2 H2O (R08965, EC 1.14.18.-). Catalysed by tyrosinase-related protein 1: TYRP1 (123230853).
  5,6-Dihydroxyindole => Indole-5,6-quinone. 2 5,6-Dihydroxyindole + Oxygen <=> 2 Indole-5,6-quinone + 2 H2O (R04884, EC 1.14.18.1). Catalysed by tyrosinase: TYR.
  L-Tyrosine => Tyramine. L-Tyrosine <=> Tyramine + CO2 (R00736, EC 4.1.1.28). Catalysed by aromatic-L-amino-acid/L-tryptophan decarboxylase: DDC.
  Tyramine => 4-Hydroxyphenylacetaldehyde. Tyramine + H2O + Oxygen <=> 4-Hydroxyphenylacetaldehyde + Ammonia + Hydrogen peroxide (R02382, EC 1.4.3.21, 1.4.3.4). Catalysed by monoamine oxidase: MAOA (123241625), 123242437; primary-amine oxidase: 123244294, AOC2 (123244341).
  4-Hydroxyphenylacetaldehyde <=> 4-Hydroxyphenylacetate. 4-Hydroxyphenylacetaldehyde + NAD+ + H2O <=> 4-Hydroxyphenylacetate + NADH + H+ (R02695, EC 1.2.1.5). Catalysed by aldehyde dehydrogenase (NAD(P)+): 123246819, ALDH3B1, 123252816.
  Gentisate aldehyde => 2,5-Dihydroxybenzoate. 2,5-Dihydroxybenzoate + Hydrogen peroxide <=> Gentisate aldehyde + Oxygen + H2O (R02657, EC 1.2.3.1). Catalysed by aldehyde oxidase: 123241402, 123241403, 123241891, 123242136.
  4-Hydroxyphenylacetaldehyde <=> 4-Hydroxyphenylacetate. 4-Hydroxyphenylacetaldehyde + NADP+ + H2O <=> 4-Hydroxyphenylacetate + NADPH + H+ (R02697, EC 1.2.1.5). Catalysed by aldehyde dehydrogenase (NAD(P)+): 123246819, ALDH3B1, 123252816.
  L-Tyrosine => Dopaquinone. 3,4-Dihydroxy-L-phenylalanine + L-Tyrosine + Oxygen <=> Dopaquinone + 3,4-Dihydroxy-L-phenylalanine + H2O (R02078, EC 1.14.18.1). Catalysed by tyrosinase: TYR.
  Dopamine => 3,4-Dihydroxyphenylacetaldehyde. Dopamine + H2O + Oxygen <=> 3,4-Dihydroxyphenylacetaldehyde + Ammonia + Hydrogen peroxide (R04300, EC 1.4.3.21, 1.4.3.4). Catalysed by monoamine oxidase: MAOA, 123242437; primary-amine oxidase: 123244294, AOC2.
  Dopamine => 3-Methoxytyramine. S-Adenosyl-L-methionine + Dopamine <=> S-Adenosyl-L-homocysteine + 3-Methoxytyramine (R04301, EC 2.1.1.6). Catalysed by catechol O-methyltransferase: TOMT.
  3-Methoxytyramine => 3-Methoxy-4-hydroxyphenylacetaldehyde. 3-Methoxytyramine + H2O + Oxygen <=> 3-Methoxy-4-hydroxyphenylacetaldehyde + Hydrogen peroxide + Ammonia (R04890, EC 1.4.3.4). Catalysed by monoamine oxidase: MAOA, 123242437.
  3-Methoxy-4-hydroxyphenylacetaldehyde => Homovanillate. 3-Methoxy-4-hydroxyphenylacetaldehyde + NAD+ + H2O <=> Homovanillate + NADH + H+ (R04888, EC 1.2.1.5). Catalysed by aldehyde dehydrogenase (NAD(P)+): 123246819, ALDH3B1, 123252816.
  3-Methoxy-4-hydroxyphenylacetaldehyde => Homovanillate. 3-Methoxy-4-hydroxyphenylacetaldehyde + NADP+ + H2O <=> Homovanillate + NADPH + H+ (R04889, EC 1.2.1.5). Catalysed by aldehyde dehydrogenase (NAD(P)+): 123246819, ALDH3B1, 123252816.
  L-Noradrenaline => 3,4-Dihydroxymandelaldehyde. L-Noradrenaline + H2O + Oxygen <=> 3,4-Dihydroxymandelaldehyde + Ammonia + Hydrogen peroxide (R02532, EC 1.4.3.4). Catalysed by monoamine oxidase: MAOA, 123242437.
  3,4-Dihydroxymandelaldehyde <=> 3,4-Dihydroxymandelate. 3,4-Dihydroxymandelaldehyde + NAD+ + H2O <=> 3,4-Dihydroxymandelate + NADH + H+ (R04882, EC 1.2.1.5). Catalysed by aldehyde dehydrogenase (NAD(P)+): 123246819, ALDH3B1, 123252816.
  3,4-Dihydroxymandelate <=> 3-Methoxy-4-hydroxymandelate. S-Adenosyl-L-methionine + 3,4-Dihydroxymandelate <=> S-Adenosyl-L-homocysteine + 3-Methoxy-4-hydroxymandelate (R04887, EC 2.1.1.6). Catalysed by catechol O-methyltransferase: TOMT.
  3,4-Dihydroxymandelaldehyde <=> 3,4-Dihydroxymandelate. 3,4-Dihydroxymandelaldehyde + NADP+ + H2O <=> 3,4-Dihydroxymandelate + NADPH + H+ (R04883, EC 1.2.1.5). Catalysed by aldehyde dehydrogenase (NAD(P)+): 123246819, ALDH3B1, 123252816.
  L-Noradrenaline => L-Normetanephrine. S-Adenosyl-L-methionine + L-Noradrenaline <=> S-Adenosyl-L-homocysteine + L-Normetanephrine (R02534, EC 2.1.1.6). Catalysed by catechol O-methyltransferase: TOMT.
  L-Normetanephrine => 3-Methoxy-4-hydroxyphenylglycolaldehyde. L-Normetanephrine + H2O + Oxygen <=> 3-Methoxy-4-hydroxyphenylglycolaldehyde + Ammonia + Hydrogen peroxide (R04893, EC 1.4.3.4). Catalysed by monoamine oxidase: MAOA, 123242437.
  3-Methoxy-4-hydroxyphenylglycolaldehyde => 3-Methoxy-4-hydroxymandelate. 3-Methoxy-4-hydroxyphenylglycolaldehyde + NAD+ + H2O <=> 3-Methoxy-4-hydroxymandelate + NADH + H+ (R04891, EC 1.2.1.5). Catalysed by aldehyde dehydrogenase (NAD(P)+): 123246819, ALDH3B1, 123252816.
  3-Methoxy-4-hydroxyphenylglycolaldehyde => 3-Methoxy-4-hydroxymandelate. 3-Methoxy-4-hydroxyphenylglycolaldehyde + NADP+ + H2O <=> 3-Methoxy-4-hydroxymandelate + NADPH + H+ (R04892, EC 1.2.1.5). Catalysed by aldehyde dehydrogenase (NAD(P)+): 123246819, ALDH3B1, 123252816.
  L-Adrenaline => 3,4-Dihydroxymandelaldehyde. L-Adrenaline + H2O + Oxygen <=> 3,4-Dihydroxymandelaldehyde + Methylamine + Hydrogen peroxide (R02919, EC 1.4.3.4). Catalysed by monoamine oxidase: MAOA, 123242437.
  L-Adrenaline => L-Metanephrine. S-Adenosyl-L-methionine + L-Adrenaline <=> S-Adenosyl-L-homocysteine + L-Metanephrine (R02920, EC 2.1.1.6). Catalysed by catechol O-methyltransferase: TOMT.
  L-Metanephrine => 3-Methoxy-4-hydroxyphenylglycolaldehyde. L-Metanephrine + H2O + Oxygen <=> 3-Methoxy-4-hydroxyphenylglycolaldehyde + Hydrogen peroxide + Methylamine (R04894, EC 1.4.3.4). Catalysed by monoamine oxidase: MAOA, 123242437.
  3,4-Dihydroxyphenylethyleneglycol <=> 3,4-Dihydroxymandelaldehyde. 3,4-Dihydroxyphenylethyleneglycol + NAD+ <=> 3,4-Dihydroxymandelaldehyde + NADH + H+ (R04880, EC 1.1.1.1). Catalysed by S-(hydroxymethyl)glutathione dehydrogenase / alcohol dehydrogenase: 123251100; alcohol dehydrogenase 1/7: 123251705, 123251706, 123254524.
  3,4-Dihydroxyphenylethyleneglycol => 3-Methoxy-4-hydroxyphenylethyleneglycol. S-Adenosyl-L-methionine + 3,4-Dihydroxyphenylethyleneglycol <=> S-Adenosyl-L-homocysteine + 3-Methoxy-4-hydroxyphenylethyleneglycol (R04881, EC 2.1.1.6). Catalysed by catechol O-methyltransferase: TOMT.

Compounds on the reference map, across all species
Pyruvate; Succinate; L-Tyrosine; Fumarate; Phenol; Acetoacetate; Succinate semialdehyde; 3,4-Dihydroxy-L-phenylalanine; Tyramine; Hydroquinone; Homogentisate; L-Noradrenaline; 2,5-Dihydroxybenzoate; 4-Hydroxyphenylacetate; L-Adrenaline; 4-Coumarate; Dopaquinone; 4-Maleylacetoacetate; 3,5-Diiodo-L-tyrosine; 4-Fumarylacetoacetate; 3,4-Dihydroxyphenylacetate; 3-(4-Hydroxyphenyl)pyruvate; Maleic acid; L-Dopachrome; Thyroxine; Rosmarinate; Maleylpyruvate; N-Methyltyramine; Triiodothyronine; 3-Fumarylpyruvate; 3-Iodo-L-tyrosine; 2-Oxohept-3-enedioate; 4-Chlorophenylacetate; Dopamine; 4-Hydroxyphenylacetaldehyde; (R)-3-(4-Hydroxyphenyl)lactate; 3,4-Dihydroxyphenylacetaldehyde; 3-(3,4-Dihydroxyphenyl)pyruvate; 5-Carboxy-2-oxohept-3-enedioate; 5,6-Dihydroxyindole-2-carboxylate; 5-Carboxymethyl-2-hydroxymuconate; 3-Amino-3-(4-hydroxyphenyl)propanoate; 2-Hydroxy-5-carboxymethylmuconate semialdehyde; 4-(L-Alanin-3-yl)-2-hydroxy-cis,cis-muconate 6-semialdehyde; 5-(L-Alanin-3-yl)-2-hydroxy-cis,cis-muconate 6-semialdehyde; 4-Hydroxyphenylacetyl-CoA; 2-Hydroxy-3-(4-hydroxyphenyl)propenoate; 3,4-Dihydroxyphenylethyleneglycol; 3,4-Dihydroxymandelaldehyde; 5,6-Dihydroxyindole; Indole-5,6-quinone; 3,4-Dihydroxymandelate; 3-Methoxy-4-hydroxyphenylacetaldehyde; Homovanillate; 3-Methoxy-4-hydroxyphenylglycolaldehyde; 3-Methoxy-4-hydroxymandelate; Gentisate aldehyde; 3-Methoxytyramine; L-Metanephrine; L-Normetanephrine; 3-Hydroxyphenylacetate; 3-Methoxy-4-hydroxyphenylethyleneglycol; 4-Hydroxyphenylacetylglutamic acid; p-Hydroxyphenylacetylglycine; 2-Hydroxyhepta-2,4-dienedioate; 2-Carboxy-2,3-dihydro-5,6-dihydroxyindole; 4-Hydroxyphenylethanol; Salidroside; Stizolobate; Stizolobinate; Hordenine; 2,4-Dihydroxyhept-2-enedioate; 3,4-Dihydroxyphenylpropanoate; Cysteinyldopa; Phaeomelanin; Eumelanin; 5,6-Indolequinone-2-carboxylic acid; (R)-3-(3,4-Dihydroxyphenyl)lactate; Atromentin

This pathway is Tyrosine metabolism - Gracilinanus agilis (agile gracile opossum).
KEGG pathway gas00350
Class: Metabolism > Amino acid metabolism

Modules complete in this genome
  Thyroid hormone biosynthesis, tyrosine => triiodothyronine/thyroxine (M00043)
  Catecholamine biosynthesis, tyrosine => dopamine => noradrenaline => adrenaline (M00042)
  Tyrosine degradation, tyrosine => homogentisate (M00044)

Related pathways
  Citrate cycle (TCA cycle); Phenylalanine metabolism; Phenylalanine, tyrosine and tryptophan biosynthesis; Pyruvate metabolism; Butanoate metabolism
